Organism: Tarenaya hassleriana
Source: MapMan bin assignment (PLAZA 5.0)

Genes assigned to this bin (2):
- THA.LOC104817736
- THA.LOC104823320

MapMan bin: Protein biosynthesis > organelle machinery > translation elongation > elongation factor (EF-P)
Identifier: 17.7.4.4
Parent bin: Protein biosynthesis > organelle machinery > translation elongation
